Galactose metabolism in Actinacidiphila rubida

Class: Carbohydrate metabolism. Proteins placed by automatic annotation (unreviewed entries).

Member: UDP-glucose--hexose-1-phosphate uridylyltransferase (EC 2.7.7.12). Genes: SAMN05216267_1001286 (A0A1H8DTG4)
  alpha-D-galactose 1-phosphate + UDP-alpha-D-glucose = alpha-D-glucose 1-phosphate + UDP-alpha-D-galactose [RHEA:13989]
Member: UDP-glucose 4-epimerase (EC 5.1.3.2). Genes: SAMN05216267_1001287 (A0A1H8DVD4), SAMN05216267_100391 (A0A1H8F3V2), SAMN05216267_104528 (A0A1H8SRF2), SAMN05216267_105223 (A0A1H8TEL9)
  UDP-alpha-D-glucose = UDP-alpha-D-galactose [RHEA:22168]
